Peptidoglycan biosynthesis in Allostigmatella aurantiaca DW4/3-1

Class: Cell wall biogenesis. Proteins placed by automatic annotation (unreviewed entries).

Member: D-alanine--D-alanine ligase (EC 6.3.2.4). Genes: ddl (STAUR_6259, E3FGY6), ddl (STAUR_6406, Q098M6)
  2 D-alanine + ATP = D-alanyl-D-alanine + ADP + phosphate + H(+) [RHEA:11224]
Member: UDP-N-acetylmuramate dehydrogenase (EC 1.3.1.98). Genes: murB (STAUR_6260, E3FGY7)
  UDP-N-acetyl-alpha-D-muramate + NADP(+) = UDP-N-acetyl-3-O-(1-carboxyvinyl)-alpha-D-glucosamine + NADPH + H(+) [RHEA:12248]
Member: glutamate racemase (EC 5.1.1.3). Genes: murI (STAUR_6417, Q098L5)
  L-glutamate = D-glutamate [RHEA:12813]
Member: UDP-N-acetylmuramoyl-L-alanine--D-glutamate ligase (EC 6.3.2.9). Genes: murD (STAUR_6264, Q09BM1)
  UDP-N-acetyl-alpha-D-muramoyl-L-alanine + D-glutamate + ATP = UDP-N-acetyl-alpha-D-muramoyl-L-alanyl-D-glutamate + ADP + phosphate + H(+) [RHEA:16429]
Member: UDP-N-acetylglucosamine 1-carboxyvinyltransferase (EC 2.5.1.7). Genes: murA (STAUR_5697, Q090K8)
  phosphoenolpyruvate + UDP-N-acetyl-alpha-D-glucosamine = UDP-N-acetyl-3-O-(1-carboxyvinyl)-alpha-D-glucosamine + phosphate [RHEA:18681]
Member: UDP-N-acetylmuramate--L-alanine ligase (EC 6.3.2.8). Genes: murC (STAUR_6261, Q09BM4)
  UDP-N-acetyl-alpha-D-muramate + L-alanine + ATP = UDP-N-acetyl-alpha-D-muramoyl-L-alanine + ADP + phosphate + H(+) [RHEA:23372]
Member: UDP-N-acetylmuramoyl-L-alanyl-D-glutamate--2,6-diaminopimelate ligase (EC 6.3.2.13). Genes: murE (STAUR_6267, Q09BL8)
  UDP-N-acetyl-alpha-D-muramoyl-L-alanyl-D-glutamate + meso-2,6-diaminopimelate + ATP = UDP-N-acetyl-alpha-D-muramoyl-L-alanyl-gamma-D-glutamyl-meso-2,6-diaminopimelate + ADP + phosphate + H(+) [RHEA:23676]
Member: peptidoglycan glycosyltransferase (EC 2.4.99.28). Genes: STAUR_6576 (E3FN45), rodA (STAUR_3382, E3FZX1), STAUR_5933 (E3G0C9), mtgA (STAUR_6742, Q08Z43), pbpC (STAUR_3011, Q090H2)
  [GlcNAc-(1->4)-Mur2Ac(oyl-L-Ala-gamma-D-Glu-L-Lys-D-Ala-D-Ala)](n)-di-trans,octa-cis-undecaprenyl diphosphate + beta-D-GlcNAc-(1->4)-Mur2Ac(oyl-L-Ala-gamma-D-Glu-L-Lys-D-Ala-D-Ala)-di-trans,octa-cis-undecaprenyl diphosphate = [GlcNAc-(1->4)-Mur2Ac(oyl-L-Ala-gamma-D-Glu-L-Lys-D-Ala-D-Ala)](n+1)-di-trans,octa-cis-undecaprenyl diphosphate + di-trans,octa-cis-undecaprenyl diphosphate + H(+) [RHEA:23708]
Member: UDP-N-acetylmuramoyl-tripeptide--D-alanyl-D-alanine ligase (EC 6.3.2.10). Genes: murF (STAUR_6266, E3FGZ3)
  D-alanyl-D-alanine + UDP-N-acetyl-alpha-D-muramoyl-L-alanyl-gamma-D-glutamyl-meso-2,6-diaminopimelate + ATP = UDP-N-acetyl-alpha-D-muramoyl-L-alanyl-gamma-D-glutamyl-meso-2,6-diaminopimeloyl-D-alanyl-D-alanine + ADP + phosphate + H(+) [RHEA:28374]
Member: phospho-N-acetylmuramoyl-pentapeptide-transferase (EC 2.7.8.13). Genes: mraY (STAUR_6265, E3FGZ2)
  UDP-N-acetyl-alpha-D-muramoyl-L-alanyl-gamma-D-glutamyl-meso-2,6-diaminopimeloyl-D-alanyl-D-alanine + di-trans,octa-cis-undecaprenyl phosphate = di-trans,octa-cis-undecaprenyl diphospho-N-acetyl-alpha-D-muramoyl-L-alanyl-D-glutamyl-meso-2,6-diaminopimeloyl-D-alanyl-D-alanine + UMP [RHEA:28386]
Member: undecaprenyldiphospho-muramoylpentapeptide beta-N-acetylglucosaminyltransferase (EC 2.4.1.227). Genes: murG (STAUR_6262, Q09BM3)
  di-trans,octa-cis-undecaprenyl diphospho-N-acetyl-alpha-D-muramoyl-L-alanyl-D-glutamyl-meso-2,6-diaminopimeloyl-D-alanyl-D-alanine + UDP-N-acetyl-alpha-D-glucosamine = di-trans,octa-cis-undecaprenyl diphospho-[N-acetyl-alpha-D-glucosaminyl-(1->4)]-N-acetyl-alpha-D-muramoyl-L-alanyl-D-glutamyl-meso-2,6-diaminopimeloyl-D-alanyl-D-alanine + UDP + H(+) [RHEA:31227]
Other members. Genes: STAUR_7356 (E3FEF6), STAUR_0832 (E3FZH1), mviN (STAUR_4075, Q08WR5)
